# Chromatin organisation > DNA methylation > RNA-independent DNA methylation > BRAT1-BRP1 anti-silencing regulator complex > component BRP1

Organism: Actinidia chinensis
Source: MapMan bin assignment (PLAZA 5.0)

Genes assigned to this bin (1):
- Actinidia35238

Identifier: 12.5.2.6.2
Parent bin: Chromatin organisation > DNA methylation > RNA-independent DNA methylation > BRAT1-BRP1 anti-silencing regulator complex
